Protein glycosylation in Tuber melanosporum Mel28

Class: Protein modification. Proteins placed by automatic annotation (unreviewed entries).

Member: UDP-N-acetylglucosamine--dolichyl-phosphate N-acetylglucosaminephosphotransferase (EC 2.7.8.15). Genes: GSTUM_00010445001 (D5GLW4)
  a di-trans,poly-cis-dolichyl phosphate + UDP-N-acetyl-alpha-D-glucosamine = an N-acetyl-alpha-D-glucosaminyl-diphospho-di-trans,poly-cis-dolichol + UMP [RHEA:13289]
Member: dolichyldiphosphatase (EC 3.6.1.43). Genes: GSTUM_00011620001 (D5GP14)
  a di-trans,poly-cis-dolichyl diphosphate + H2O = a di-trans,poly-cis-dolichyl phosphate + phosphate + H(+) [RHEA:14385]
Member: dolichyl-phosphate-mannose--protein mannosyltransferase (EC 2.4.1.109). Genes: GSTUM_00002656001 (D5G7U5)
  a di-trans,poly-cis-dolichyl beta-D-mannosyl phosphate + L-seryl-[protein] = 3-O-(alpha-D-mannosyl)-L-seryl-[protein] + a di-trans,poly-cis-dolichyl phosphate + H(+) [RHEA:17377]
  a di-trans,poly-cis-dolichyl beta-D-mannosyl phosphate + L-threonyl-[protein] = 3-O-(alpha-D-mannosyl)-L-threonyl-[protein] + a di-trans,poly-cis-dolichyl phosphate + H(+) [RHEA:53396]
Member: dolichyl-phosphate beta-D-mannosyltransferase (EC 2.4.1.83). Genes: GSTUM_00008671001 (D5GIT8)
  a di-trans,poly-cis-dolichyl phosphate + GDP-alpha-D-mannose = a di-trans,poly-cis-dolichyl beta-D-mannosyl phosphate + GDP [RHEA:21184]
Member: dolichyl-diphosphooligosaccharide--protein glycotransferase (EC 2.4.99.18). Genes: GSTUM_00011157001 (D5GN87)
  a di-trans,poly-cis-dolichyl diphosphooligosaccharide + L-asparaginyl-[protein] = N(4)-(oligosaccharide-(1->4)-N-acetyl-beta-D-glucosaminyl-(1->4)-N-acetyl-beta-D-glucosaminyl)-L-asparaginyl-[protein] + a di-trans,poly-cis-dolichyl diphosphate + H(+) [RHEA:22980]
Member: GDP-Man:Man1GlcNAc2-PP-dolichol alpha-1,3-mannosyltransferase (EC 2.4.1.132); GDP-Man:Man2GlcNAc2-PP-dolichol alpha-1,6-mannosyltransferase (EC 2.4.1.257). Genes: GSTUM_00001241001 (D5GEB0)
  a beta-D-Man-(1->4)-beta-D-GlcNAc-(1->4)-alpha-D-GlcNAc-diphospho-di-trans,poly-cis-dolichol + GDP-alpha-D-mannose = an alpha-D-Man-(1->3)-beta-D-Man-(1->4)-beta-D-GlcNAc-(1->4)-alpha-D-GlcNAc-diphospho-di-trans,poly-cis-dolichol + GDP + H(+) [RHEA:29515]
  an alpha-D-Man-(1->3)-beta-D-Man-(1->4)-beta-D-GlcNAc-(1->4)-alpha-D-GlcNAc-diphospho-di-trans,poly-cis-dolichol + GDP-alpha-D-mannose = an alpha-D-Man-(1->3)-[alpha-D-Man-(1->6)]-beta-D-Man-(1->4)-beta-D-GlcNAc-(1->4)-alpha-D-GlcNAc-diphospho-di-trans,poly-cis-dolichol + GDP + H(+) [RHEA:29519]
Member: GDP-Man:Man3GlcNAc2-PP-dolichol alpha-1,2-mannosyltransferase (EC 2.4.1.131). Genes: GSTUM_00003184001 (D5G977)
  an alpha-D-Man-(1->3)-[alpha-D-Man-(1->6)]-beta-D-Man-(1->4)-beta-D-GlcNAc-(1->4)-alpha-D-GlcNAc-diphospho-di-trans,poly-cis-dolichol + 2 GDP-alpha-D-mannose = an alpha-D-Man-(1->2)-alpha-D-Man-(1->2)-alpha-D-Man-(1->3)-[alpha-D-Man-(1->6)]-beta-D-Man-(1->4)-beta-D-GlcNAc-(1->4)-alpha-D-GlcNAc-diphospho-di-trans,poly-cis-dolichol + 2 GDP + 2 H(+) [RHEA:29523]
Member: dolichyl-P-Man:Man5GlcNAc2-PP-dolichol alpha-1,3-mannosyltransferase (EC 2.4.1.258). Genes: GSTUM_00001398001 (D5GEU5)
  an alpha-D-Man-(1->2)-alpha-D-Man-(1->2)-alpha-D-Man-(1->3)-[alpha-D-Man-(1->6)]-beta-D-Man-(1->4)-beta-D-GlcNAc-(1->4)-alpha-D-GlcNAc-diphospho-di-trans,poly-cis-dolichol + a di-trans,poly-cis-dolichyl beta-D-mannosyl phosphate = an alpha-D-Man-(1->2)-alpha-D-Man-(1->2)-alpha-D-Man-(1->3)-[alpha-D-Man-(1->3)-alpha-D-Man-(1->6)]-beta-D-Man-(1->4)-beta-D-GlcNAc-(1->4)-alpha-D-GlcNAc-diphospho-di-trans,poly-cis-dolichol + a di-trans,poly-cis-dolichyl phosphate + H(+) [RHEA:29527]
Member: dolichyl-P-Glc:Glc2Man9GlcNAc2-PP-dolichol alpha-1,2-glucosyltransferase (EC 2.4.1.256). Genes: GSTUM_00010811001 (D5GMM3)
  an alpha-D-Glc-(1->3)-alpha-D-Glc-(1->3)-alpha-D-Man-(1->2)-alpha-D-Man-(1->2)-alpha-D-Man-(1->3)-[alpha-D-Man-(1->2)-alpha-D-Man-(1->3)-[alpha-D-Man-(1->2)-alpha-D-Man-(1->6)]-alpha-D-Man-(1->6)]-beta-D-Man-(1->4)-beta-D-GlcNAc-(1->4)-alpha-D-GlcNAc-diphospho-di-trans,poly-cis-dolichol + a di-trans,poly-cis-dolichyl beta-D-glucosyl phosphate = a alpha-D-Glc-(1->2)-alpha-D-Glc-(1->3)-alpha-D-Glc-(1->3)-alpha-D-Man-(1->2)-alpha-D-Man-(1->2)-alpha-D-Man-(1->3)-[alpha-D-Man-(1->2)-alpha-D-Man-(1->3)-[alpha-D-Man-(1->2)-alpha-D-Man-(1->6)]-alpha-D-Man-(1->6)]-beta-D-Man-(1->4)-beta-D-GlcNAc-(1->4)-alpha-D-GlcNAc-diphospho-di-trans,poly-cis-dolichol + a di-trans,poly-cis-dolichyl phosphate + H(+) [RHEA:29543]
Member: dolichyl-P-Glc:Glc1Man9GlcNAc2-PP-dolichol alpha-1,3-glucosyltransferase (EC 2.4.1.265). Genes: GSTUM_00009264001 (D5GJY1)
  an alpha-D-Glc-(1->3)-alpha-D-Man-(1->2)-alpha-D-Man-(1->2)-alpha-D-Man-(1->3)-[alpha-D-Man-(1->2)-alpha-D-Man-(1->3)-[alpha-D-Man-(1->2)-alpha-D-Man-(1->6)]-alpha-D-Man-(1->6)]-beta-D-Man-(1->4)-beta-D-GlcNAc-(1->4)-alpha-D-GlcNAc-diphospho-di-trans,poly-cis-dolichol + a di-trans,poly-cis-dolichyl beta-D-glucosyl phosphate = an alpha-D-Glc-(1->3)-alpha-D-Glc-(1->3)-alpha-D-Man-(1->2)-alpha-D-Man-(1->2)-alpha-D-Man-(1->3)-[alpha-D-Man-(1->2)-alpha-D-Man-(1->3)-[alpha-D-Man-(1->2)-alpha-D-Man-(1->6)]-alpha-D-Man-(1->6)]-beta-D-Man-(1->4)-beta-D-GlcNAc-(1->4)-alpha-D-GlcNAc-diphospho-di-trans,poly-cis-dolichol + a di-trans,poly-cis-dolichyl phosphate + H(+) [RHEA:31307]
Member: ditrans,polycis-polyprenyl diphosphate synthase [(2E,6E)-farnesyl diphosphate specific] (EC 2.5.1.87). Genes: GSTUM_00002915001 (D5G873)
  n isopentenyl diphosphate + (2E,6E)-farnesyl diphosphate = a di-trans,poly-cis-polyprenyl diphosphate + n diphosphate [RHEA:53008]
Member: dolichyl-phosphate-mannose--protein mannosyltransferase (EC 2.4.1.109). Genes: GSTUM_00001582001 (D5G5U6), GSTUM_00002470001 (D5G7H7)
  a di-trans,poly-cis-dolichyl beta-D-mannosyl phosphate + L-threonyl-[protein] = 3-O-(alpha-D-mannosyl)-L-threonyl-[protein] + a di-trans,poly-cis-dolichyl phosphate + H(+) [RHEA:53396]
  a di-trans,poly-cis-dolichyl beta-D-mannosyl phosphate + L-seryl-[protein] = 3-O-(alpha-D-mannosyl)-L-seryl-[protein] + a di-trans,poly-cis-dolichyl phosphate + H(+) [RHEA:17377]
Member: mannosyl-oligosaccharide 1,2-alpha-mannosidase (EC 3.2.1.113). Genes: GSTUM_00006375001 (D5GE46), GSTUM_00001932001 (D5GG24), GSTUM_00008220001 (D5GI08)
  N(4)-(alpha-D-Man-(1->2)-alpha-D-Man-(1->2)-alpha-D-Man-(1->3)-[alpha-D-Man-(1->2)-alpha-D-Man-(1->3)-[alpha-D-Man-(1->2)-alpha-D-Man-(1->6)]-alpha-D-Man-(1->6)]-beta-D-Man-(1->4)-beta-D-GlcNAc-(1->4)-beta-D-GlcNAc)-L-asparaginyl-[protein] (N-glucan mannose isomer 9A1,2,3B1,2,3) + 4 H2O = N(4)-(alpha-D-Man-(1->3)-[alpha-D-Man-(1->3)-[alpha-D-Man-(1->6)]-alpha-D-Man-(1->6)]-beta-D-Man-(1->4)-beta-D-GlcNAc-(1->4)-beta-D-GlcNAc)-L-asparaginyl-[protein] (N-glucan mannose isomer 5A1,2) + 4 beta-D-mannose [RHEA:56008]
  N(4)-(alpha-D-Man-(1->2)-alpha-D-Man-(1->2)-alpha-D-Man-(1->3)-[alpha-D-Man-(1->3)-[alpha-D-Man-(1->2)-alpha-D-Man-(1->6)]-alpha-D-Man-(1->6)]-beta-D-Man-(1->4)-beta-D-GlcNAc-(1->4)-beta-D-GlcNAc)-L-asparaginyl-[protein] (N-glucan mannose isomer 8A1,2,3B1,3) + 3 H2O = N(4)-(alpha-D-Man-(1->3)-[alpha-D-Man-(1->3)-[alpha-D-Man-(1->6)]-alpha-D-Man-(1->6)]-beta-D-Man-(1->4)-beta-D-GlcNAc-(1->4)-beta-D-GlcNAc)-L-asparaginyl-[protein] (N-glucan mannose isomer 5A1,2) + 3 beta-D-mannose [RHEA:56028]
Member: polyprenal reductase (EC 1.3.1.94). Genes: GSTUM_00003395001 (D5G9G8)
  a di-trans,poly-cis-dolichal + NADP(+) = a di-trans,poly-cis-polyprenal + NADPH + H(+) [RHEA:80727]
Other members. Genes: GSTUM_00001621001 (D5G5Y1), GSTUM_00002436001 (D5G7C2), GSTUM_00004764001 (D5G8D5), GSTUM_00005348001 (D5GAX6), GSTUM_00003782001 (D5GB81), GSTUM_00006238001 (D5GDR5), GSTUM_00006578001 (D5GES0), GSTUM_00006689001 (D5GF10), GSTUM_00010257001 (D5GLL3), GSTUM_00010446001 (D5GLW5), GSTUM_00011014001 (D5GN15)
